EMBL GEMs Bradyrhizobium erythrophlei GAS478: Fatty Acid Degradation
Organism: Bradyrhizobium erythrophlei GAS478
3 reactions and 5 genes.
The model file names no subsystems; reactions are grouped by the subsystem or pathway that their identifiers have in BiGG, VMH, KEGG or MetaCyc, so a group may be only a fragment of its pathway.

- Crotonoyl-CoA + H+ + NADH => Butanoyl-CoA + NAD+ in the cytosol. Acyl-CoA dehydrogenase (butanoyl-CoA) (EC 1.3.99.2), encoded by WP_074277486.1.
- H+ + Trans-Hex-2-enoyl-CoA + NADH => Hexanoyl-CoA (n-C6:0CoA) + NAD+ in the cytosol. Acyl-CoA dehydrogenase (hexanoyl-CoA) (EC 1.3.1.44), encoded by WP_074277486.1 or WP_074279649.1.
- ATP + CoA + Tetradecanoate (n-C14:0) => AMP + Diphosphate + Tetradecanoyl-CoA (n-C14:0CoA) in the cytosol. Fatty acid  CoA ligase  tetradecanoate, encoded by WP_074271724.1 or WP_074272272.1 or WP_074281341.1.